Organism: Pan paniscus. Proteins placed by automatic annotation (unreviewed entries).

Member: NAD(P)H oxidase (H2O2-forming) (EC 1.6.3.1). Genes: ENSPPAG00000040927.1 (A0A2R9C626), ENSPPAG00000041951.1 (A0A2R9C978)
  NADPH + O2 + H(+) = H2O2 + NADP(+) [RHEA:11260]
  NADH + O2 + H(+) = H2O2 + NAD(+) [RHEA:11264]
Member: NAD(P)H oxidase (H2O2-forming) (EC 1.6.3.1). Genes: ENSPPAG00000040927.1 (A0A2R9CDK4)
  NADH + O2 + H(+) = H2O2 + NAD(+) [RHEA:11264]
  NADPH + O2 + H(+) = H2O2 + NADP(+) [RHEA:11260]
Member: iodide peroxidase (EC 1.11.1.8). Genes: ENSPPAG00000034219.1 (A0A2R9AYA6)
  2 iodide + H2O2 + 2 H(+) = diiodine + 2 H2O [RHEA:23336]
  [thyroglobulin]-L-tyrosine + iodide + H2O2 + H(+) = [thyroglobulin]-3-iodo-L-tyrosine + 2 H2O [RHEA:48956]
  [thyroglobulin]-3-iodo-L-tyrosine + [thyroglobulin]-3,5-diiodo-L-tyrosine + H2O2 = [thyroglobulin]-3,3',5-triiodo-L-thyronine + [thyroglobulin]-dehydroalanine + 2 H2O [RHEA:48968]
  2 [thyroglobulin]-3,5-diiodo-L-tyrosine + H2O2 = [thyroglobulin]-L-thyroxine + [thyroglobulin]-dehydroalanine + 2 H2O [RHEA:48964]
  [thyroglobulin]-3-iodo-L-tyrosine + iodide + H2O2 + H(+) = [thyroglobulin]-3,5-diiodo-L-tyrosine + 2 H2O [RHEA:48960]
Member: iodide peroxidase (EC 1.11.1.8). Genes: ENSPPAG00000034219.1 (A0A2R9B4E2)
  [thyroglobulin]-3-iodo-L-tyrosine + iodide + H2O2 + H(+) = [thyroglobulin]-3,5-diiodo-L-tyrosine + 2 H2O [RHEA:48960]
  2 iodide + H2O2 + 2 H(+) = diiodine + 2 H2O [RHEA:23336]
  2 [thyroglobulin]-3,5-diiodo-L-tyrosine + H2O2 = [thyroglobulin]-L-thyroxine + [thyroglobulin]-dehydroalanine + 2 H2O [RHEA:48964]
  [thyroglobulin]-3-iodo-L-tyrosine + [thyroglobulin]-3,5-diiodo-L-tyrosine + H2O2 = [thyroglobulin]-3,3',5-triiodo-L-thyronine + [thyroglobulin]-dehydroalanine + 2 H2O [RHEA:48968]
  [thyroglobulin]-L-tyrosine + iodide + H2O2 + H(+) = [thyroglobulin]-3-iodo-L-tyrosine + 2 H2O [RHEA:48956]
Member: iodide peroxidase (EC 1.11.1.8). Genes: ENSPPAG00000034219.1 (A0A2R9B4E8)
  [thyroglobulin]-3-iodo-L-tyrosine + iodide + H2O2 + H(+) = [thyroglobulin]-3,5-diiodo-L-tyrosine + 2 H2O [RHEA:48960]
  2 [thyroglobulin]-3,5-diiodo-L-tyrosine + H2O2 = [thyroglobulin]-L-thyroxine + [thyroglobulin]-dehydroalanine + 2 H2O [RHEA:48964]
  [thyroglobulin]-3-iodo-L-tyrosine + [thyroglobulin]-3,5-diiodo-L-tyrosine + H2O2 = [thyroglobulin]-3,3',5-triiodo-L-thyronine + [thyroglobulin]-dehydroalanine + 2 H2O [RHEA:48968]
  2 iodide + H2O2 + 2 H(+) = diiodine + 2 H2O [RHEA:23336]
  [thyroglobulin]-L-tyrosine + iodide + H2O2 + H(+) = [thyroglobulin]-3-iodo-L-tyrosine + 2 H2O [RHEA:48956]

Pathway: thyroid hormone biosynthesis (hormone biosynthesis) in Pan paniscus.
